# IgSF CAM signaling - Cherax quadricarinatus (Australian red claw crayfish)
KEGG pathway cqd04517
Organism: Cherax quadricarinatus (Australian red claw crayfish) (Eukaryotes > Animals > other Arthropods > Crustaceans)
The steps and any description are KEGG's general ones. This genome's genes are matched to them by orthology.

## Interactions and regulation (reference wiring, genes placed by orthology)
- Key: -> activation, -| inhibition, => induced expression, =| repressed expression, --- binding, -+- dissociation, ..> indirect effect, -/- lost interaction, ... state change.
- Nrg/128706178 [NRCAM] --- Nrg/128706178 [NRCAM]
- Nrg/128706178 [NRCAM] -> PlexA
- 128703925 [SRC]/128703975 [SRC] -> Rho1
- sl -> D-myo-Inositol 1,4,5-trisphosphate
- 128697378 [AF6] -> Rap1
- sli/128696874 [SLIT2] --- 128691259 [ROBO2] group (128691259 [ROBO2], 128695333 [ROBO2], 128695783 [ROBO2], 128701089 [ROBO2], 128701162 [ROBO2], 128705161 [ROBO2])
- 128691259 [ROBO2] group -> 128691132 [SRGAP]; Abl
- 128691259 [ROBO2] group -| Akt/128698848 [AKT]
- Abl -| arm (phosphorylation)
- 128691132 [SRGAP] -| 128687388 [CDC42]/128703175 [CDC42]; Rho1
- Akt/128698848 [AKT] -| sgg (phosphorylation)
- sgg -| arm (phosphorylation)
- 128693888 [ROBO3] -> 128691259 [ROBO2] group
- 128691132 [SRGAP] -| the complex of zip + sqh/Mlc-c
- Pak3/mbt/128703516 [PAK2] -> 128695572 [ACTB_G1] group (128695572 [ACTB_G1], 128695573 [ACTB_G1], 128695574 [ACTB_G1], 128704339 [ACTB_G1], 128704359 [ACTB_G1], 128704360 [ACTB_G1], 128704361 [ACTB_G1], 128704362 [ACTB_G1], 128704364 [ACTB_G1], 128704365 [ACTB_G1], 128704366 [ACTB_G1], 128704367 [ACTB_G1], 128704368 [ACTB_G1], 128704369 [ACTB_G1], 128704370 [ACTB_G1], 128704372 [ACTB_G1], 128704373 [ACTB_G1], 128704374 [ACTB_G1], 128704375 [ACTB_G1], 128704376 [ACTB_G1], 128704377 [ACTB_G1], 128704378 [ACTB_G1], 128704380 [ACTB_G1], 128704381 [ACTB_G1], 128704382 [ACTB_G1], 128704383 [ACTB_G1], 128704384 [ACTB_G1], 128704385 [ACTB_G1], 128704387 [ACTB_G1], 128704388 [ACTB_G1], 128705672 [ACTB_G1], 138851049 [ACTB_G1], 138853853 [ACTB_G1])
- cora --- alpha-Spec
- 128687388 [CDC42]/128703175 [CDC42] -> IRSp53
- IRSp53 -> 128695572 [ACTB_G1] group (indirect effect)
- Pax -| Arf6
- Arf6 -> Mtl/128704906 [RAC1]
- Lar --- Lar
- Lar -> CASK
- 128688793 [NPHS1] group (128688793 [NPHS1], 128689665 [NPHS1], 128693143 [NPHS1], 128693160 [NPHS1], 128696637 [NPHS1]) --- 128688793 [NPHS1] group; 128688950 [KIRREL] group (128688950 [KIRREL], 128691076 [KIRREL], 128696622 [KIRREL], 128700241 [KIRREL], 128701640 [KIRREL])
- 128688950 [KIRREL] group -> pyd; 138852418 [NCK2]; aPKC; CASK
- 128688793 [NPHS1] group -> pyd; 138852418 [NCK2]; aPKC
- 128688950 [KIRREL] group --- 128688793 [NPHS1] group; 128688950 [KIRREL] group
- Arpc5 group (Arpc5, Arpc4, Arpc1, Arp3, Arp2, Arpc2, 128697710 [ARPC3]) -> 128695572 [ACTB_G1] group
- Rho1/Mtl/128704906 [RAC1] -> Pax (indirect effect)
- Rho1/Mtl/128704906 [RAC1] -> Actn
- Actn --- 128695572 [ACTB_G1] group
- Pkc53E -> 128688114 [P38]; 128688052 [JNK]; rl (indirect effect)
- 128697378 [AF6] -> Actn; 128689952 [SORBS1]; 128695868 [VCL]; 128687388 [CDC42]/128703175 [CDC42]
- Actn -> 128695572 [ACTB_G1] group
- 128689952 [SORBS1] -> 128695572 [ACTB_G1] group
- 128695868 [VCL] -> 128695572 [ACTB_G1] group
- CASK -> 128695572 [ACTB_G1] group (indirect effect)
- vari -> 128695572 [ACTB_G1] group (indirect effect)
- sl -> Calcium cation (indirect effect)
- sl -> rl (indirect effect)
- cora -> 128695572 [ACTB_G1] group (indirect effect)
- drk -> Pi3K21B/Pi3K92E (indirect effect)
- Pi3K21B/Pi3K92E -> Akt/128698848 [AKT] (indirect effect)
- Pi3K21B/Pi3K92E -> Pdk1 (indirect effect)
- Pdk1 -> Akt/128698848 [AKT] (indirect effect)

## Genes
- Nrg (128690742): neuroglian isoform X1 [K06756]
- 128706178: neuroglian [K06756]
- alpha-Spec (128701584): spectrin alpha chain isoform X1 [K06114]
- beta-Spec (128693418): spectrin beta chain isoform X1 [K06115]
- kst (128694431): spectrin beta chain, non-erythrocytic 5 isoform X1 [K06115]
- 128695572: actin-3 [K05692]
- 128695573: actin-3 [K05692]
- 128695574: actin-3 [K05692]
- 128704339: actin, alpha cardiac muscle 1-like [K05692]
- 128704359: actin-3, muscle-specific-like [K05692]
- 128704360: actin-3, muscle-specific-like isoform X1 [K05692]
- 128704361: actin, cytoplasmic A3a-like isoform X1 [K05692]
- 128704362: actin-3, muscle-specific-like [K05692]
- 128704364: actin, adductor muscle-like isoform X1 [K05692]
- 128704365: actin-3, muscle-specific-like [K05692]
- 128704366: actin, muscle-type A2-like [K05692]
- 128704367: actin-2-like [K05692]
- 128704368: actin-3, muscle-specific-like [K05692]
- 128704369: actin, muscle-like [K05692]
- 128704370: actin, muscle-like [K05692]
- 128704372: actin-5, muscle-specific [K05692]
- 128704373: actin-3, muscle-specific-like [K05692]
- 128704374: actin, muscle [K05692]
- 128704375: actin-57B-like [K05692]
- 128704376: actin-57B-like [K05692]
- 128704377: actin-3, muscle-specific-like [K05692]
- 128704378: actin-57B-like [K05692]
- 128704380: actin, muscle [K05692]
- 128704381: actin-3, muscle-specific-like [K05692]
- 128704382: actin-3, muscle-specific [K05692]
- 128704383: actin-2-like [K05692]
- 128704384: actin-3, muscle-specific-like [K05692]
- 128704385: actin, muscle-like [K05692]
- 128704387: actin-3, muscle-specific-like [K05692]
- 128704388: actin, muscle-like [K05692]
- 128705672: actin, clone 403 [K05692]
- 138851049: actin, clone 403-like [K05692]
- 138853853: actin-3-like [K05692]
- PlexA (128687480): plexin A3 isoform X1 [K06820]
- 128686626: tubulin alpha-1 chain isoform X1 [K07374]
- 128687203: tubulin alpha-1D chain isoform X1 [K07374]
- 128689444: tubulin alpha-1 chain [K07374]
- 128689445: tubulin alpha-2 chain [K07374]
- 128690616: tubulin alpha-1 chain-like isoform X1 [K07374]
- 128691371: tubulin alpha-3 chain-like [K07374]
- 128694338: tubulin alpha-2 chain [K07374]
- 128694429: tubulin alpha-3 chain isoform X2 [K07374]
- 128696142: tubulin alpha chain [K07374]
- 128698013: tubulin alpha chain [K07374]
- 128698014: tubulin alpha chain [K07374]
- 128700166: tubulin alpha-1A chain [K07374]
- 128700690: tubulin alpha-1A chain-like [K07374]
- 128701129: tubulin alpha-2 chain-like isoform X2 [K07374]
- 128701133: tubulin alpha-1 chain-like [K07374]
- 128705112: tubulin alpha-1D chain [K07374]
- 128687600: tubulin beta-4B chain isoform X1 [K07375]
- 128689708: tubulin beta-1 chain [K07375]
- 128692967: tubulin beta-4B chain [K07375]
- 128694222: tubulin beta-2 chain [K07375]
- 128695719: tubulin beta-1 chain-like [K07375]
- 128697268: tubulin beta-1 chain [K07375]
- 128698090: tubulin beta chain [K07375]
- 128699928: tubulin beta-1 chain-like [K07375]
- 128700198: tubulin beta-1 chain [K07375]
- Cad96Ca (128690245): tyrosine kinase receptor Cad96Ca [K04362; EC 2.7.10.1]
- 128693385: fibroblast growth factor receptor 4 [K04362; EC 2.7.10.1]
- cora (128702462): band 4.1-like protein 3 isoform X1 [K23961]
- 128693014: fasciclin-2 [K06491]
- Appl (128699658): amyloid-beta-like protein [K04520]
- Sh (128694423): potassium voltage-gated channel protein Shaker isoform X1 [K04874]
- 128700863: dynein light chain 1, cytoplasmic isoform X1 [K10418]
- 128697342: netrin-1-like [K06843]
- 128703925: tyrosine-protein kinase Src64B isoform X1 [K05704; EC 2.7.10.2]
- 128703975: tyrosine-protein kinase Fyn-like [K05704; EC 2.7.10.2]
- Rho1 (128693248): ras-like GTP-binding protein Rho1 isoform X1 [K04513]
- 128687388: cell division control protein 42 homolog [K04393]
- 128703175: cdc42 homolog [K04393]
- Mtl (128703616): ras-related C3 botulinum toxin substrate 1 [K04392]
- 128704906: ras-like GTP-binding protein RhoL [K04392]
- sl (128704018): 1-phosphatidylinositol 4,5-bisphosphate phosphodiesterase gamma-1 [K01116; EC 3.1.4.11]
- 128689437: tyrosine-protein phosphatase non-receptor type 11 isoform X1 [K07293; EC 3.1.3.48]
- 128696874: protein slit [K06839]
- sli (128702170): protein slit-like isoform X1 [K06839]
- 128691259: roundabout homolog 2 [K06754]
- 128695333: protein sax-3 isoform X2 [K06754]
- 128695783: roundabout homolog 2 isoform X1 [K06754]
- 128701089: roundabout homolog 2-like [K06754]
- 128701162: roundabout homolog 2-like isoform X1 [K06754]
- 128705161: roundabout homolog 2 [K06754]
- 128693888: protein sax-3 [K06755]
- 128691132: SLIT-ROBO Rho GTPase-activating protein 1 isoform X1 [K07526]
- Abl (128704563): tyrosine-protein kinase Abl isoform X1 [K06619; EC 2.7.10.2]
- Akt (128695808): RAC-beta serine/threonine-protein kinase A [K04456; EC 2.7.11.1]
- 128698848: RAC serine/threonine-protein kinase-like isoform X1 [K04456; EC 2.7.11.1]
- sgg (128699420): glycogen synthase kinase-3 beta isoform X1 [K03083; EC 2.7.11.26]
- arm (128695919): armadillo segment polarity protein isoform X1 [K02105]
- 128686047: CDK5 and ABL1 enzyme substrate 2 isoform X1 [K28621]
- 128688793: nephrin [K24496]
- 128689665: nephrin-like [K24496]
- 128693143: nephrin-like [K24496]
- 128693160: synaptogenesis protein syg-2-like isoform X1 [K24496]
- 128696637: nephrin isoform X1 [K24496]
- 128703516: serine/threonine-protein kinase PAK 2 isoform X1 [K04410; EC 2.7.11.1]
- Pak3 (128703519): serine/threonine-protein kinase PAK 2 [K04410; EC 2.7.11.1]
- mbt (128684881): serine/threonine-protein kinase PAK mbt [K05736; EC 2.7.11.1]
- zip (128696970): myosin heavy chain, non-muscle isoform X1 [K10352]
- sqh (128690540): myosin regulatory light chain sqh [K12757]
- Mlc-c (128686815): myosin-2 essential light chain [K12751]
- IRSp53 (128684521): serine-rich adhesin for platelets [K05627]
- Pax (128687556): leupaxin isoform X1 [K05760]
- Arf6 (128689829): ADP-ribosylation factor 6 isoform X1 [K07941]
- 128688950: irregular chiasm C-roughest protein-like isoform X1 [K25874]
- 128691076: irregular chiasm C-roughest protein isoform X1 [K25874]
- 128696622: irregular chiasm C-roughest protein-like [K25874]
- 128700241: irregular chiasm C-roughest protein isoform X1 [K25874]
- 128701640: irregular chiasm C-roughest protein-like isoform X1 [K25874]
- pyd (128696824): tight junction protein ZO-1 isoform X1 [K05701]
- 138852418: SH2/SH3 adapter protein dreadlocks-like isoform X1 [K19862]
- Arp2 (128700624): actin-related protein 2-like isoform X1 [K17260]
- Arp3 (128688523): actin-related protein 3 [K18584]
- Arpc1 (138852967): LOW QUALITY PROTEIN: actin-related protein 2/3 complex subunit 1A-B [K05757]
- Arpc2 (128701839): probable actin-related protein 2/3 complex subunit 2 [K05758]
- 128697710: actin-related protein 2/3 complex subunit 3 [K05756]
- Arpc4 (128690901): actin-related protein 2/3 complex subunit 4 isoform X1 [K05755]
- Arpc5 (128694444): actin-related protein 2/3 complex subunit 5-C isoform X1 [K05754]
- aPKC (128692200): atypical protein kinase C isoform X1 [K06069; EC 2.7.11.13]
- CASK (128698721): peripheral plasma membrane protein CASK isoform X1 [K06103; EC 2.7.11.1]
- Pkc53E (128701108): protein kinase C, brain isozyme isoform X1 [K02677; EC 2.7.11.13]
- 128688114: mitogen-activated protein kinase 14 isoform X1 [K04441; EC 2.7.11.24]
- 128688052: LOW QUALITY PROTEIN: stress-activated protein kinase JNK-like [K04440; EC 2.7.11.24]
- rl (128687395): mitogen-activated protein kinase 1 [K04371; EC 2.7.11.24]
- Actn (128687616): alpha-actinin, sarcomeric isoform X1 [K05699]
- 128700593: docking protein 2 [K20234]
- Csk (128696352): tyrosine-protein kinase CSK isoform X3 [K05728; EC 2.7.10.4]
- Pi3K92E (128700515): phosphatidylinositol 4,5-bisphosphate 3-kinase catalytic subunit delta isoform isoform X1 [K00922; EC 2.7.1.153]
- Pi3K21B (128685383): phosphatidylinositol 3-kinase regulatory subunit alpha isoform X1 [K02649]
- drk (128702299): growth factor receptor-bound protein 2 isoform X1 [K04364]
- Pdk1 (128698231): 3-phosphoinositide-dependent protein kinase 1 [K06276; EC 2.7.11.1]
- 128690166: integrin alpha-4-like [K06483]
- 128686602: integrin beta-PS isoform X1 [K05719]
- 128698691: integrin beta-PS-like [K05719]
- mys (128699900): integrin beta-PS isoform X1 [K05719]
- 128697378: afadin-like isoform X1 [K05702]
- Rap1 (128696397): ras-related protein Rap1 isoform X1 [K04353]
- Lar (128703482): tyrosine-protein phosphatase Lar isoform X1 [K05695; EC 3.1.3.48]
- 128687702: neuroligin-4, X-linked [K07378]
- 128696944: neuroligin-4, X-linked-like [K07378]
- 128701914: carboxylesterase 4A [K07378]
- 128703825: neuroligin-2 isoform X1 [K07378]
- 128689952: uncharacterized protein isoform X1 [K06086]
- 128695868: vinculin-like isoform X1 [K05700]
- vari (128692013): protein PALS2 isoform X1 [K28619]
- 128701260: arrestin homolog [K13805]
- 128701271: arrestin homolog [K13805]
- 128703642: arrestin homolog [K13805]
- 128703644: arrestin homolog [K13805]
- Dsor1 (128688153): dual specificity mitogen-activated protein kinase kinase 1 isoform X1 [K04368; EC 2.7.12.2]
- 128686024: TNF receptor-associated factor 6 isoform X1 [K03175; EC 2.3.2.27]
